Phosphonate and phosphinate metabolism - Nesoenas mayeri (pink pigeon)
KEGG pathway nmay00440
Organism: Nesoenas mayeri (pink pigeon)
Derived from the reference map by orthology, which does not show that the pathway is active here.
Only part of this genome's gene assignments is listed here.
Class: Metabolism > Metabolism of other amino acids

## Reactions
2-Aminoethylphosphonate => CMP-2-aminoethylphosphonate. CTP + 2-Aminoethylphosphonate <=> Diphosphate + CMP-2-aminoethylphosphonate (R04247, EC 2.7.7.14). Catalysed by ethanolamine-phosphate cytidylyltransferase: PCYT2 (308047729).
N-Trimethyl-2-aminoethylphosphonate => CMP-N-trimethyl-2-aminoethylphosphonate. CTP + N-Trimethyl-2-aminoethylphosphonate <=> Diphosphate + CMP-N-trimethyl-2-aminoethylphosphonate (R02590, EC 2.7.7.15). Catalysed by choline-phosphate cytidylyltransferase: PCYT1A (308043581), PCYT1B (308052723).
